Methane metabolism - Brucella sp. 2002734562
KEGG pathway bru00680
Organism: Brucella sp. 2002734562 (Prokaryotes > Bacteria > Alphaproteobacteria > Brucella)
Derived from the reference map by orthology, which does not show that the pathway is active here.
Class: Metabolism > Energy metabolism

Methane is metabolized principally by methanotrophs and methanogens in the global carbon cycle. Methanotrophs consume methane as the only source of carbon, while methanogens produce methane as a metabolic byproduct. Methylotrophs, which are microorganisms that can obtain energy for growth by oxidizing one-carbon compounds, such as methanol and methane, are situated between methanotrophs and methanogens. Methanogens can obtain energy for growth by converting a limited number of substrates to methane under anaerobic conditions. Three types of methanogenic pathways are known: CO2 to methane, methanol to methane, and acetate to methane. Methanogens use 2-mercaptoethanesulfonate (CoM; coenzyme M) as the terminal methyl carrier in methanogenesis and have four enzymes for CoM biosynthesis. Coenzyme B-Coenzyme M heterodisulfide reductase (Hdr), requiring for the final reaction steps of methanogenic pathway, is divided into two types: cytoplasmic HdrABC in most methanogens and membrane-bound HdrED in Methanosarcina species. In methanotrophs and methyltrophs methane is oxidized to form formaldehyde, which is at the diverging point for further oxidation to CO2 for energy source and assimilation for biosynthesis. There are three pathways that convert formaldehyde to C2 or C3 compounds: serine pathway, ribulose monophosphate pathway, and xylulose monophosphate pathway. The first two pathways are found in prokaryotes and the third is found in yeast. As a special case of methylotrophs, various amines can be used as carbon sources in trimethylamine metabolism.

Serine biosynthesis, glycerate-3P => serine (module M00020, complete in this genome)
1. 3-Phospho-D-glycerate => 3-Phosphonooxypyruvate. 3-Phospho-D-glycerate + NAD+ <=> 3-Phosphonooxypyruvate + NADH + H+ (R01513, EC 1.1.1.95). Catalysed by D-3-phosphoglycerate dehydrogenase / 2-oxoglutarate reductase: BFS01_08100, BFS01_14090.
2. 3-Phosphonooxypyruvate => O-Phospho-L-serine. O-Phospho-L-serine + 2-Oxoglutarate <=> 3-Phosphonooxypyruvate + L-Glutamate (R04173, EC 2.6.1.52). Catalysed by phosphoserine aminotransferase: BFS01_08105.
3. O-Phospho-L-serine => L-Serine. O-Phospho-L-serine + H2O <=> L-Serine + Orthophosphate (R00582, EC 3.1.3.3). Catalysed by phosphoserine phosphatase: BFS01_06705.

Formaldehyde assimilation, xylulose monophosphate pathway (module M00344, partly present)
1. Formaldehyde => Glycerone. Reaction R01440. No gene is listed for this step.
2. Glycerone => Glycerone phosphate. Reaction R01011. No gene is listed for this step.
3. Glycerone phosphate <=> D-Fructose 1,6-bisphosphate. D-Fructose 1,6-bisphosphate <=> Glycerone phosphate + D-Glyceraldehyde 3-phosphate (R01068, EC 4.1.2.13). Catalysed by fructose-bisphosphate aldolase, class II: BFS01_12140.
4. D-Fructose 1,6-bisphosphate => D-Fructose 6-phosphate. D-Fructose 1,6-bisphosphate + H2O <=> D-Fructose 6-phosphate + Orthophosphate (R00762, EC 3.1.3.11). Catalysed by fructose-1,6-bisphosphatase I: BFS01_12135; fructose-1,6-bisphosphatase II / sedoheptulose-1,7-bisphosphatase: BFS01_06150.

Further reactions
Glycine => L-Serine. 5,10-Methylenetetrahydrofolate + Glycine + H2O <=> Tetrahydrofolate + L-Serine (R00945, EC 2.1.2.1). Catalysed by glycine hydroxymethyltransferase: glyA (BFS01_03725).
D-Glycerate => 2-Phospho-D-glycerate. D-Glycerate + ATP <=> 2-Phospho-D-glycerate + ADP (R08572, EC 2.7.1.165). Catalysed by glycerate 2-kinase: BFS01_01830.
2-Phospho-D-glycerate <=> Phosphoenolpyruvate. 2-Phospho-D-glycerate <=> Phosphoenolpyruvate + H2O (R00658, EC 4.2.1.11). Catalysed by enolase 1/2/3: BFS01_05505.
Oxaloacetate => (S)-Malate. (S)-Malate + NAD+ <=> Oxaloacetate + NADH + H+ (R00342, EC 1.1.1.37). Catalysed by malate dehydrogenase: BFS01_09190.
Acetate <=> Acetyl phosphate. ATP + Acetate <=> ADP + Acetyl phosphate (R00315, EC 2.7.2.1). Catalysed by acetate kinase: BFS01_14320.
Acetate <=> Acetyl-CoA. ATP + Acetate + CoA <=> AMP + Diphosphate + Acetyl-CoA (R00235, EC 6.2.1.1). Catalysed by acetyl-CoA synthetase: BFS01_08640, BFS01_14110.
(2R)-3-Sulfolactate => 3-Sulfopyruvate. (2R)-3-Sulfolactate + NAD+ <=> 3-Sulfopyruvate + NADH + H+ (R07136, EC 1.1.1.37). Catalysed by malate dehydrogenase: BFS01_09190.
L-Serine => 5,10-Methylenetetrahydromethanopterin. L-Serine + 5,6,7,8-Tetrahydromethanopterin <=> 5,10-Methylenetetrahydromethanopterin + Glycine + H2O (R09099, EC 2.1.2.1). Catalysed by glycine hydroxymethyltransferase: glyA.
2-Phospho-D-glycerate <=> 3-Phospho-D-glycerate (R01518, EC 5.4.2.11). Catalysed by 2,3-bisphosphoglycerate-dependent phosphoglycerate mutase: BFS01_15135.
S-(Hydroxymethyl)glutathione => S-Formylglutathione. S-(Hydroxymethyl)glutathione + NAD+ <=> S-Formylglutathione + NADH + H+ (R06983, EC 1.1.1.284). Catalysed by S-(hydroxymethyl)glutathione dehydrogenase / alcohol dehydrogenase: BFS01_00600.
S-Formylglutathione => Formate. S-Formylglutathione + H2O <=> Formate + Glutathione (R00527, EC 3.1.2.12). Catalysed by S-formylglutathione hydrolase: BFS01_00585.

Compounds on the reference map, across all species
CO2; Pyruvate; Acetyl-CoA; Acetate; Oxaloacetate; Glycine; Glyoxylate; Formate; L-Serine; Formaldehyde; Phosphoenolpyruvate; L-Tyrosine; D-Fructose 6-phosphate; Tetrahydrofolate; Glycerone phosphate; D-Glyceraldehyde 3-phosphate; Methanol; 5,10-Methylenetetrahydrofolate; (S)-Malate; Hydroxypyruvate; Glycerone; 3-Phospho-D-glycerate; D-Ribulose 5-phosphate; Methylamine; Acetyl phosphate; D-Xylulose 5-phosphate; CO; D-Glycerate; 2-Oxoadipate; D-Fructose 1,6-bisphosphate; Tyramine; Dimethylamine; Trimethylamine; Sulfoacetaldehyde; 2-Phospho-D-glycerate; Methanofuran; Coenzyme F420; Formylmethanofuran; O-Phospho-L-serine; S-Formylglutathione; N-Methyl-L-glutamate; Reduced coenzyme F420; Trimethylamine N-oxide; 5,6,7,8-Tetrahydromethanopterin; 5-Formyl-5,6,7,8-tetrahydromethanopterin; Methane; 3-Phosphonooxypyruvate; Coenzyme M; 2-(Methylthio)ethanesulfonate; 5,10-Methenyltetrahydromethanopterin; L-Malyl-CoA; 5,10-Methylenetetrahydromethanopterin; 5-Methyl-5,6,7,8-tetrahydromethanopterin; Coenzyme B; 5-Amino-6-(1-D-ribitylamino)uracil; Coenzyme M 7-mercaptoheptanoylthreonine-phosphate heterodisulfide; 3-Sulfopyruvate; D-arabino-Hex-3-ulose 6-phosphate; (2R)-O-Phospho-3-sulfolactate; (2R)-3-Sulfolactate; S-(Hydroxymethyl)glutathione; (R)-(Homo)2-citrate; 2-Oxopimelate; 2-Oxosuberate; 7-Oxoheptanoic acid; 7-Mercaptoheptanoic acid; 7-Mercaptoheptanoylthreonine; (-)-threo-Iso(homo)2-citrate; (R)-(Homo)3-citrate; (-)-threo-Iso(homo)3-citrate; 5-Methyl-H4SPT; Tetrahydrosarcinapterin; Coenzyme F420-3; Coenzyme F420-1; Coenzyme F420-0; 7,8-Didemethyl-8-hydroxy-5-deazariboflavin; (2S)-Lactyl-2-diphospho-5'-guanosine; (2S)-2-Phospholactate; cis-(Homo)2-aconitate; cis-(Homo)3-aconitate; gamma-Glutamyltyramine; (5-Formylfuran-3-yl)methyl phosphate; [5-(Aminomethyl)furan-3-yl]methyl phosphate; [5-(Aminomethyl)furan-3-yl]methyl diphosphate; (4-{4-[2-(gamma-L-Glutamylamino)ethyl]phenoxymethyl}furan-2-yl)methanamine; 5-Amino-5-(4-hydroxybenzyl)-6-(D-ribitylimino)-5,6-dihydrouracil; Dehydro coenzyme F420-0; Enolpyruvoyl-2-diphospho-5'-guanosine

Modules complete in this genome
Serine biosynthesis, glycerate-3P => serine (M00020)

Related pathways
Glycolysis / Gluconeogenesis; Pentose phosphate pathway; Glycine, serine and threonine metabolism; Lysine biosynthesis; Glyoxylate and dicarboxylate metabolism; Other carbon fixation pathways; Riboflavin metabolism; Folate biosynthesis; Nitrogen metabolism; Sulfur metabolism
